A KEGG organism pathway
Organism: Streptococcus dentalis (Prokaryotes > Bacteria > Bacilli > Streptococcus)
Derived from the reference map by orthology, which does not show that the pathway is active here.

## Reactions
- L-Selenocysteine => L-Alanine + Hydrogen selenide. L-Selenocysteine + Reduced acceptor <=> Hydrogen selenide + L-Alanine + Acceptor (R03599, EC 4.4.1.16). Catalysed by cysteine desulfurase / selenocysteine lyase: SM121_00065.
- L-Selenocysteine => L-Selenocystathionine. O-Phosphorylhomoserine + L-Selenocysteine <=> L-Selenocystathionine + Orthophosphate (R04944, EC 2.5.1.48). Catalysed by cystathionine gamma-synthase: SM121_04410.
- L-Selenocystathionine => Selenohomocysteine. L-Selenocystathionine + H2O <=> Selenohomocysteine + Ammonia + Pyruvate (R04941, EC 4.4.1.13). Catalysed by cysteine-S-conjugate beta-lyase: SM121_04415.
- Selenohomocysteine => L-Selenomethionine. Selenohomocysteine + 5-Methyltetrahydropteroyltri-L-glutamate <=> L-Selenomethionine + Tetrahydropteroyltri-L-glutamate (R09365, EC 2.1.1.14). Catalysed by 5-methyltetrahydropteroyltriglutamate--homocysteine methyltransferase: metE (SM121_03725).
- L-Selenomethionine => Selenomethionyl-tRNA(Met). ATP + L-Selenomethionine + tRNA(Met) <=> AMP + Diphosphate + Selenomethionyl-tRNA(Met) (R04773, EC 6.1.1.10). Catalysed by methionyl-tRNA synthetase: metG (SM121_08795).
- L-Selenocysteine => L-Selenocystathionine. O-Succinyl-L-homoserine + L-Selenocysteine <=> L-Selenocystathionine + Succinate (R04946, EC 2.5.1.48). Catalysed by cystathionine gamma-synthase: SM121_04410.
- Selenite => Hydrogen selenide. Hydrogen selenide + 3 NADP+ + 3 H2O <=> Selenite + 3 NADPH + 5 H+ (R03596, EC 1.8.1.9). Catalysed by thioredoxin reductase (NADPH): trxB (SM121_09440).
- Methylselenic acid => Methaneselenol. 2 NADPH + 2 H+ + Methylselenic acid <=> 2 NADP+ + 2 H2O + Methaneselenol (R09372, EC 1.8.1.9). Catalysed by thioredoxin reductase (NADPH): trxB.

The pathway described above: Selenocompound metabolism - Streptococcus dentalis
KEGG pathway sden00450
Class: Metabolism > Metabolism of other amino acids
